A KEGG organism pathway
Organism: Flagellimonas sp. CMM7 (Prokaryotes > Bacteria > Bacteroidota > Flagellimonas)
Projected from a reference pathway through KEGG orthologs, so not all of it need apply to this organism.

Reactions:
  L-Aspartate => 4-Phospho-L-aspartate. ATP + L-Aspartate <=> ADP + 4-Phospho-L-aspartate (R00480, EC 2.7.2.4). Catalysed by aspartate kinase: LV704_06730; bifunctional aspartokinase / homoserine dehydrogenase 1: thrA (LV704_01200), thrA (LV704_04430).
  Sulfate => Adenylyl sulfate. ATP + Sulfate <=> Diphosphate + Adenylyl sulfate (R00529, EC 2.7.7.4). Catalysed by sulfate adenylyltransferase subunit 1: LV704_04400; sulfate adenylyltransferase subunit 2: cysD (LV704_04405).
  Pyruvate + L-Aspartate 4-semialdehyde => (2S,4S)-4-Hydroxy-2,3,4,5-tetrahydrodipicolinate. L-Aspartate 4-semialdehyde + Pyruvate <=> (2S,4S)-4-Hydroxy-2,3,4,5-tetrahydrodipicolinate + H2O (R10147, EC 4.3.3.7). Catalysed by 4-hydroxy-tetrahydrodipicolinate synthase: dapA (LV704_16520).
  (2S,4S)-4-Hydroxy-2,3,4,5-tetrahydrodipicolinate => 2,3,4,5-Tetrahydrodipicolinate. 2,3,4,5-Tetrahydrodipicolinate + NAD+ + H2O <=> (2S,4S)-4-Hydroxy-2,3,4,5-tetrahydrodipicolinate + NADH + H+ (R04198, EC 1.17.1.8). Catalysed by 4-hydroxy-tetrahydrodipicolinate reductase: dapB (LV704_15120).
  (2S,4S)-4-Hydroxy-2,3,4,5-tetrahydrodipicolinate => 2,3,4,5-Tetrahydrodipicolinate. 2,3,4,5-Tetrahydrodipicolinate + NADP+ + H2O <=> (2S,4S)-4-Hydroxy-2,3,4,5-tetrahydrodipicolinate + NADPH + H+ (R04199, EC 1.17.1.8). Catalysed by 4-hydroxy-tetrahydrodipicolinate reductase: dapB.

Other genes on the map:
  LV704_09325: aspartate-semialdehyde dehydrogenase [K00133; EC 1.2.1.11]

Name of this pathway: Monobactam biosynthesis - Flagellimonas sp. CMM7
KEGG pathway flb00261
Class: Metabolism > Biosynthesis of other secondary metabolites

Monobactams are beta-lactam antibiotics containing a monocyclic beta-lactam nucleus, which is structurally different from penicillin and cephalosporin core structures with another fused ring. This diagram shows biosynthesis of nocardicin A, a naturally occurring monobactam, via the pentapeptide formed by condensation of L-4-hydroxyphenylglycine (L-pHPG), L-arginine and L-serine. Other naturally occurring monobactams are also shown but the biosynthetic pathway is not yet fully characterized. Sulfazecin and other 3-aminomonobactamic acid derivatives are derived from serine or threonine, and tabtoxinine-beta-lactam is a phytotoxin. Aztreonam, a synthetic monobactam originally isolated as SQ 26,180 from Chromobacterium violaceum, is the first clinically used monobactam.
